Organism: Canibacter oris. Proteins placed by automatic annotation (unreviewed entries).

Member: cytochrome-c oxidase (EC 7.1.1.9). Genes: F5897_001191 (A0A840DK66)
  4 Fe(II)-[cytochrome c] + O2 + 8 H(+)(in) = 4 Fe(III)-[cytochrome c] + 2 H2O + 4 H(+)(out) [RHEA:11436]

Pathway: oxidative phosphorylation (energy metabolism) in Canibacter oris.
